Organism: Anser brachyrhynchus. Proteins placed by automatic annotation (unreviewed entries).

Other members. Genes: NAE1 (A0A8B9BYJ7), UBA3 (A0A8B9CIR6)

Pathway: protein neddylation (protein modification) in Anser brachyrhynchus.
